A KEGG organism pathway
Organism: Populus trichocarpa (black cottonwood) (Eukaryotes > Plants > Eudicots > Willow family)
Derived from the reference map by orthology, which does not show that the pathway is active here.

## Reactions
  L-Tryptophan => Tryptamine. L-Tryptophan <=> Tryptamine + CO2 (R00685, EC 4.1.1.105, 4.1.1.28). Catalysed by aromatic-L-amino-acid/L-tryptophan decarboxylase: 18104108, 7459533, 7466062, 7489641, 7490797.

Name of this pathway: Indole alkaloid biosynthesis - Populus trichocarpa (black cottonwood)
KEGG pathway pop00901
Class: Metabolism > Biosynthesis of other secondary metabolites
